Cell division > cell cycle organisation > sister chromatid separation > cohesin loading > SCC2-SCC4 adherin complex
Zea mays, MapMan bin assignment (MapMan store resource 537)

Identifier: 13.2.5.2.1
Parent bin: Cell division > cell cycle organisation > sister chromatid separation > cohesin loading
Child terms with annotated genes: Cell division > cell cycle organisation > sister chromatid separation > cohesin loading > SCC2-SCC4 adherin complex > adherin (SCC2) (3); Cell division > cell cycle organisation > sister chromatid separation > cohesin loading > SCC2-SCC4 adherin complex > adherin (SCC4) (1)

Cell division > cell cycle organisation > sister chromatid separation > cohesin loading > SCC2-SCC4 adherin complex > adherin (SCC2) (3):
LOC103631880 LOC103648287 Zm00001d033293

Cell division > cell cycle organisation > sister chromatid separation > cohesin loading > SCC2-SCC4 adherin complex > adherin (SCC4) (1):
LOC100192084
